Organism: Chlamydomonas reinhardtii
Source: MapMan bin assignment (MapMan 3, JGI v5.5)

Genes assigned to this bin (1):
- CHLRE_10g433000v5 (uncharacterized protein)

MapMan bin: protein > aa activation > glycine-tRNA ligase;protein > aa activation
Parent bin: protein > aa activation > glycine-tRNA ligase;protein
